A KEGG organism pathway
Organism: Paraburkholderia sabiae (Prokaryotes > Bacteria > Betaproteobacteria > Paraburkholderia)
Projected from a reference pathway through KEGG orthologs, so not all of it need apply to this organism.

## Reactions
- L-Tyrosine <=> 3-(4-Hydroxyphenyl)pyruvate. L-Tyrosine + 2-Oxoglutarate <=> 3-(4-Hydroxyphenyl)pyruvate + L-Glutamate (R00734, EC 2.6.1.57, 2.6.1.9). Catalysed by histidinol-phosphate aminotransferase: hisC (QEN71_01680), hisC (QEN71_04075), hisC (QEN71_27855); aromatic-amino-acid transaminase: QEN71_09725, QEN71_23870.
- Prephenate => 3-(4-Hydroxyphenyl)pyruvate. Prephenate + NAD+ <=> 3-(4-Hydroxyphenyl)pyruvate + CO2 + NADH + H+ (R01728, EC 1.3.1.12). Catalysed by prephenate dehydrogenase: QEN71_04080.

## Compounds on the reference map, across all species
L-Tyrosine; L-Proline; Prephenate; 3-(4-Hydroxyphenyl)pyruvate; Coumermycin A1; Novobiocin; Clorobiocin; 3-Dimethylallyl-4-hydroxyphenylpyruvate; 3-Dimethylallyl-4-hydroxymandelic acid; 3-Dimethylallyl-4-hydroxybenzoate; 3-Dimethylallyl-4-hydroxybenzaldehyde; 3-Dimethylallyl-beta-hydroxy-L-tyrosyl-[pcp]; L-Tyrosyl-[pcp]; beta-Hydroxy-L-tyrosyl-[pcp]; beta-Keto-L-tyrosyl-[pcp]; 2-Hydroxy-beta-keto-L-tyrosyl-[pcp]; 3-Amino-4,7-dihydroxycoumarin; 3-Amino-4,7-dihydroxy-8-chlorocoumarin; L-Prolyl-[pcp]; Chlorobiocic acid; Novclobiocin 105; Novclobiocin 104; Novobiocic acid; Demethyldecarbamoylnovobiocin; Decarbamoylnovobiocin; 3-Methylpyrrole-2,4-dicarboxylic acid; Coumermic acid; Coumermycin D; dTDP-5-dimethyl-L-lyxose; Pyrrole-2-carbonyl-[pcp]; 8-Demethylnovobiocic acid; 5-[[(4,7-Dihydroxy-2-oxo-2H-1-benzopyran-3-yl)amino]carbonyl]-4-methyl-1H-pyrrole-3-carboxylate

This pathway is Novobiocin biosynthesis - Paraburkholderia sabiae.
KEGG pathway psaa00401
Class: Metabolism > Biosynthesis of other secondary metabolites

## Drugs
- Coumermycin (USAN)

## Related pathways
- Arginine and proline metabolism; Phenylalanine, tyrosine and tryptophan biosynthesis; Polyketide sugar unit biosynthesis
